Organism: Elizabethkingia argenteiflava. Proteins placed by automatic annotation (unreviewed entries).

Sub-pathway: CTP from cytidine
Step 1 of 3: uridine/cytidine kinase (EC 2.7.1.48). Genes: GNY06_06380 (A0A845PVL2)
  uridine + ATP = UMP + ADP + H(+) [RHEA:16825]
  cytidine + ATP = CMP + ADP + H(+) [RHEA:24674]

Pathway: CTP biosynthesis via salvage pathway (pyrimidine metabolism) in Elizabethkingia argenteiflava.
